Propanoyl-CoA degradation in Paracoccus sigandri

Class: Metabolic intermediate metabolism. Proteins placed by automatic annotation (unreviewed entries).

Sub-pathway: succinyl-CoA from propanoyl-CoA
Step 1 of 3: propionyl-CoA carboxylase (EC 6.4.1.3). Genes: D3P05_12660 (A0A419A5K1)
  propanoyl-CoA + hydrogencarbonate + ATP = (S)-methylmalonyl-CoA + ADP + phosphate + H(+) [RHEA:23720]
